Organism: Algoriphagus machipongonensis. Proteins placed by automatic annotation (unreviewed entries).

Sub-pathway: AMP from IMP
Step 1 of 2: adenylosuccinate synthase (EC 6.3.4.4). Genes: purA (ALPR1_07330, A3HZN2)
  IMP + L-aspartate + GTP = N(6)-(1,2-dicarboxyethyl)-AMP + GDP + phosphate + 2 H(+) [RHEA:15753]
Step 2 of 2: adenylosuccinate lyase (EC 4.3.2.2). Genes: ALPR1_17653 (A3HWB2)
  N(6)-(1,2-dicarboxyethyl)-AMP = fumarate + AMP [RHEA:16853]
  (2S)-2-[5-amino-1-(5-phospho-beta-D-ribosyl)imidazole-4-carboxamido]succinate = 5-amino-1-(5-phospho-beta-D-ribosyl)imidazole-4-carboxamide + fumarate [RHEA:23920]

Pathway: AMP biosynthesis via de novo pathway (purine metabolism) in Algoriphagus machipongonensis.
